Valine, leucine and isoleucine biosynthesis - Streptococcus suis D12 (serotype 9)
KEGG pathway ssk00290
Organism: Streptococcus suis D12 (serotype 9) (Prokaryotes > Bacteria > Bacilli > Streptococcus)
Genes are placed on KEGG's reference pathway by orthology. The organism may not use every step.
Class: Metabolism > Amino acid metabolism

Valine/isoleucine biosynthesis, pyruvate => valine / 2-oxobutanoate => isoleucine (module M00019, complete in this genome):
(1) Pyruvate => (S)-2-Acetolactate. (S)-2-Acetolactate + CO2 <=> 2 Pyruvate (R00226, EC 2.2.1.6). Catalysed by acetolactate synthase I/II/III large subunit: SSUD12_1861; acetolactate synthase I/III small subunit: ilvH (SSUD12_1860).
(2) (S)-2-Acetolactate <=> 3-Hydroxy-3-methyl-2-oxobutanoic acid (R05071, EC 1.1.1.86). Catalysed by ketol-acid reductoisomerase: SSUD12_1859.
(3) 3-Hydroxy-3-methyl-2-oxobutanoic acid <=> (R)-2,3-Dihydroxy-3-methylbutanoate. (R)-2,3-Dihydroxy-3-methylbutanoate + NADP+ <=> 3-Hydroxy-3-methyl-2-oxobutanoic acid + NADPH + H+ (R04440, EC 1.1.1.86). Catalysed by ketol-acid reductoisomerase: SSUD12_1859.
Alternative to steps 2-3: (S)-2-Acetolactate => (R)-2,3-Dihydroxy-3-methylbutanoate. (R)-2,3-Dihydroxy-3-methylbutanoate + NADP+ <=> (S)-2-Acetolactate + NADPH + H+ (R04439, EC 1.1.1.86). Catalysed by ketol-acid reductoisomerase: SSUD12_1859.
(4) (R)-2,3-Dihydroxy-3-methylbutanoate => 3-Methyl-2-oxobutanoic acid. (R)-2,3-Dihydroxy-3-methylbutanoate <=> 3-Methyl-2-oxobutanoic acid + H2O (R04441, EC 4.2.1.9). Catalysed by dihydroxy-acid dehydratase: SSUD12_1864.
(5) 3-Methyl-2-oxobutanoic acid => L-Valine. L-Valine + 2-Oxoglutarate <=> 3-Methyl-2-oxobutanoic acid + L-Glutamate (R01214, EC 2.6.1.42). Catalysed by branched-chain amino acid aminotransferase: SSUD12_1058.
(6) New starting compound: 2-Oxobutanoate => (S)-2-Aceto-2-hydroxybutanoate. Pyruvate + 2-Oxobutanoate <=> (S)-2-Aceto-2-hydroxybutanoate + CO2 (R08648, EC 2.2.1.6). Catalysed by acetolactate synthase I/II/III large subunit: SSUD12_1861; acetolactate synthase I/III small subunit: ilvH.
(7) (S)-2-Aceto-2-hydroxybutanoate <=> (R)-3-Hydroxy-3-methyl-2-oxopentanoate (R05069, EC 1.1.1.86). Catalysed by ketol-acid reductoisomerase: SSUD12_1859.
(8) (R)-3-Hydroxy-3-methyl-2-oxopentanoate <=> (R)-2,3-Dihydroxy-3-methylpentanoate. (R)-2,3-Dihydroxy-3-methylpentanoate + NADP+ <=> (R)-3-Hydroxy-3-methyl-2-oxopentanoate + NADPH + H+ (R05068, EC 1.1.1.86). Catalysed by ketol-acid reductoisomerase: SSUD12_1859.
(9) (R)-2,3-Dihydroxy-3-methylpentanoate => (S)-3-Methyl-2-oxopentanoic acid. (R)-2,3-Dihydroxy-3-methylpentanoate <=> (S)-3-Methyl-2-oxopentanoic acid + H2O (R05070, EC 4.2.1.9). Catalysed by dihydroxy-acid dehydratase: SSUD12_1864.
(10) (S)-3-Methyl-2-oxopentanoic acid => L-Isoleucine. L-Isoleucine + 2-Oxoglutarate <=> (S)-3-Methyl-2-oxopentanoic acid + L-Glutamate (R02199, EC 2.6.1.42). Catalysed by branched-chain amino acid aminotransferase: SSUD12_1058.

Leucine biosynthesis, 2-oxoisovalerate => 2-oxoisocaproate (module M00432, complete in this genome):
(1) 3-Methyl-2-oxobutanoic acid + Acetyl-CoA => alpha-Isopropylmalate. alpha-Isopropylmalate + CoA <=> Acetyl-CoA + 3-Methyl-2-oxobutanoic acid + H2O (R01213, EC 2.3.3.13). Catalysed by 2-isopropylmalate synthase: SSUD12_1915.
(2) alpha-Isopropylmalate <=> (2R,3S)-3-Isopropylmalate. alpha-Isopropylmalate <=> 2-Isopropylmaleate + H2O (R03968, EC 4.2.1.33). Catalysed by 3-isopropylmalate/(R)-2-methylmalate dehydratase large subunit: leuC (SSUD12_1913); 3-isopropylmalate/(R)-2-methylmalate dehydratase small subunit: leuD (SSUD12_1912). Then: (2R,3S)-3-Isopropylmalate <=> 2-Isopropylmaleate + H2O (R04001, EC 4.2.1.33). Catalysed by 3-isopropylmalate/(R)-2-methylmalate dehydratase large subunit: leuC; 3-isopropylmalate/(R)-2-methylmalate dehydratase small subunit: leuD.
(3) (2R,3S)-3-Isopropylmalate => 4-Methyl-2-oxopentanoate. (2R,3S)-3-Isopropylmalate + NAD+ <=> (2S)-2-Isopropyl-3-oxosuccinate + NADH + H+ (R04426, EC 1.1.1.85). Catalysed by 3-isopropylmalate dehydrogenase: SSUD12_1914. Then: 4-Methyl-2-oxopentanoate + CO2 <=> (2S)-2-Isopropyl-3-oxosuccinate (R01652). Non-enzymatic.

Isoleucine biosynthesis, pyruvate => 2-oxobutanoate (module M00535, partly present):
(1) Pyruvate => (R)-2-Methylmalate. Reaction R07399. No gene is listed for this step.
(2) (R)-2-Methylmalate => 2-Methylmaleate. (R)-2-Methylmalate <=> 2-Methylmaleate + H2O (R03896, EC 4.2.1.35). Catalysed by 3-isopropylmalate/(R)-2-methylmalate dehydratase large subunit: leuC; 3-isopropylmalate/(R)-2-methylmalate dehydratase small subunit: leuD.
(3) 2-Methylmaleate => D-erythro-3-Methylmalate. 2-Methylmaleate + H2O <=> D-erythro-3-Methylmalate (R03898, EC 4.2.1.35). Catalysed by 3-isopropylmalate/(R)-2-methylmalate dehydratase large subunit: leuC; 3-isopropylmalate/(R)-2-methylmalate dehydratase small subunit: leuD.
(4) D-erythro-3-Methylmalate => 2-Oxobutanoate. 2-Oxobutanoate + CO2 + NADH + H+ <=> D-erythro-3-Methylmalate + NAD+ (R00994, EC 1.1.1.85). Catalysed by 3-isopropylmalate dehydrogenase: SSUD12_1914.

Further reactions:
L-Threonine => 2-Oxobutanoate. L-Threonine <=> 2-Oxobutanoate + Ammonia (R00996, EC 4.3.1.19). Catalysed by threonine dehydratase: SSUD12_1858.
3-Methyl-2-oxobutanoic acid <=> L-Valine. L-Valine + Pyruvate <=> 3-Methyl-2-oxobutanoic acid + L-Alanine (R01215, EC 2.6.1.66). Catalysed by alanine-synthesizing transaminase: SSUD12_0338.
L-Leucine <=> 4-Methyl-2-oxopentanoate. L-Leucine + 2-Oxoglutarate <=> 4-Methyl-2-oxopentanoate + L-Glutamate (R01090, EC 2.6.1.42). Catalysed by branched-chain amino acid aminotransferase: SSUD12_1058.

Modules complete in this genome:
Valine/isoleucine biosynthesis, pyruvate => valine / 2-oxobutanoate => isoleucine (M00019)
Isoleucine biosynthesis, threonine => 2-oxobutanoate => isoleucine (M00570)
Leucine biosynthesis, 2-oxoisovalerate => 2-oxoisocaproate (M00432)
